Exchange and demand reactions in Aquimarina muelleri DSM 19832
Subsystem of EMBL GEMs Aquimarina muelleri DSM 19832, a genome-scale metabolic model of Aquimarina muelleri DSM 19832. It holds 143 reactions.

Boundary reactions, extracellular space, both ways: D-Glucose; H2O; H+; Bicarbonate; 2-Phosphoglycolate; L-Leucine; 3-Methylbutanoic acid; 4-Hydroxybenzaldehyde; L-Alanine; Chloride; 4-Aminobutanoate; Acetaldehyde; Acetate; Phosphate; Adenosine; Ammonium; L-Malate; D-Alanyl-D-alanine; L-Asparagine; L-Cysteine; D-Alanine; L-Glutamine; Glycine; Cys-Gly; N-Acetyl-D-glucosamine(anhydrous)N-Acetylmuramic acid; Fe3+; L-Lysine; Arsenite; Arsenate; Potassium; L-Proline; Methanol; Butyrate (n-C4:0); Benzaldehyde; Benzoate; Calcium; Cellulose (n=4 repeating units); Choline sulfate; Citrate; Magnesium; Mn2+; Co2+; Zinc; Formate; Oxalate; CO2; Core oligosaccharide lipid A; Coprogen; Coprogen unloaded (no Fe(III)); Cu2+; O2; L-Glutamate; Cytidine; Deoxyadenosine; Decanoate (n-C10:0); Deoxycytidine; Dodecanoate (n-C12:0); Dimethyl sulfide; Dimethyl sulfoxide; D-Serine; Deoxyuridine; Celluose (n=500 repeating units, beta-1,4 glc); Phosphoethanolamine KDO(2)-lipid (A); Hexadecanoate (n-C16:0); Hexadecenoate (n-C16:1); Octadecanoate (n-C18:0); Octadecenoate (n-C18:1); Tetradecanoate (n-C14:0); Ethanolamine; Ethanol; H2; Fe2+; Enterochelin; Fe-enterobactin; D-Glucose 1-phosphate; Sn-Glycero-3-phosphoethanolamine; Alpha-D-Galactose 1-phosphate; D-Galactose; Galactomannan(n=4 repeat units mannose, alpha-1,4 man); Galactomannan (n=600 repeat units mannose, alpha-1,4 man); Galactomannan(n=6 repeat units mannose, alpha-1,4 man); Reduced glutathione; Glucomannan (n=4 repeat units, glc beta-1,4 man); Glucomannan (n=600 repeat units, glc beta-1,4 man); Glucomannan (n=6 repeat units, glc beta-1,4 man); D-Glucuronate; Beta-1,3/1,4-glucan (Barley, n=1500, Glc beta1->3,4 Glc); Beta-1,3/1,4-glucan (Barley, n=6, Glc beta1->3,4 Glc); Beta-1,3/1,4-glucan (Barley, n=4, Glc beta1->3,4 Glc); D-Glyceraldehyde; Glycine betaine; Glycolate; Glycerol; 4-Amino-4-deoxy-L-arabinose modified core oligosaccharide lipid A (G. metallireducens, variant 1); 4-Amino-4-deoxy-L-arabinose modified core oligosaccharide lipid A (G. metallireducens, variant 2); Oxidized glutathione; Hydrogen peroxide; Guanine; Hydrogen sulfide; 4-Hydroxyphenylacetate; Hypoxanthine; Taurine; Isobutyrate; Indole 3 acetaldehyde; L-Isoleucine; KDO(2)-lipid IV(A); Lactose; L-alanine-L-glutamate; L-Lactate; Maltoheptaose; Nitrous oxide; Nitrite; Nitrate; Nitric oxide; Uridine; (O16 antigen)x4 core oligosaccharide lipid A; Octanoate (n-C8:0); Phenylacetic acid; Phthiocerol dimycocerosate A (Mtb); Propionate (n-C3:0); L-Prolinylglycine; Putrescine; Pyridoxine; Pyruvate; Sulfate; Urate; L-Valine; Raffinose; Urea; D-Ribose; Salmochelin-S4-Fe-III; Salmochelin-S4; Sulfur; Sucrose; Thymidine; Toluene; Trehalose; Tetradecenoate (n-C14:1).
Boundary reactions, cytosol, leaves the system: P-Cresol; 5'-deoxyribose; Heme O; Lipoate (protein bound); Siroheme.